Organism: Glycine max
Source: PlantGSEA

Genes (14):
Glyma06g19840 Glyma16g19460 Glyma01g43800 Glyma12g15900 Glyma12g09860 Glyma10g09410 Glyma04g02720 Glyma11g18400 Glyma10g11780 Glyma04g34870 Glyma17g10130 Glyma02g35850 Glyma06g02740 Glyma05g01760

Set: E2F/DP
E2F/DP Transcription Factor Gene Family
